# Serotonergic synapse - Camelus dromedarius (Arabian camel)
KEGG pathway cdk04726
Organism: Camelus dromedarius (Arabian camel) (Eukaryotes > Animals > Mammals > Artiodactyla)
Projected from a reference pathway through KEGG orthologs, so not all of it need apply to this organism.
Class: Organismal Systems > Nervous system

Interactions and regulation (reference wiring, genes placed by orthology)
- Key: -> activation, -| inhibition, => induced expression, =| repressed expression, --- binding, -+- dissociation, ..> indirect effect, -/- lost interaction, ... state change.
- Calcium cation -> TRPC1
- Serotonin -> HTR2A/HTR2B/HTR2C
- HTR2A/HTR2B/HTR2C -> 105087414 [GNAQ]
- 105087414 [GNAQ] -> PLCB2 group (PLCB2, PLCB1, PLCB4, PLCB3)
- PLCB2 group -> D-myo-Inositol 1,4,5-trisphosphate
- D-myo-Inositol 1,4,5-trisphosphate -> ITPR1/ITPR2/ITPR3
- Serotonin -> HTR3C/HTR3A/105085893 [HTR3]; HTR4/HTR6/HTR7; HTR1A group (HTR1A, HTR1F, HTR1D, HTR1E, HTR1B); HTR5A/116152984 [HTR5]
- HTR2A/HTR2B/HTR2C -> CACNA1C group (CACNA1C, CACNA1D, CACNA1F, CACNA1S)
- 105087414 [GNAQ] -> PLA2G4B group (PLA2G4B, PLA2G4A, PLA2G4E, PLA2G4F, PLA2G4D)
- HTR5A/116152984 [HTR5] -> GNAI3 group (GNAI3, GNAI2, GNAI1, GNAO1, GNB1, GNB2, GNB3, GNB4, GNB5, GNG3, GNG4, GNG5, GNG7, GNG8, GNG10, GNG11, GNG14, GNG12, GNG13, GNGT1, GNGT2, 116156024 [GNG4])
- GNAI3 group -> PLCB2 group; KCNJ3 group (KCNJ3, KCNJ6, KCNJ9, KCNJ5)
- GNAI3 group -| CACNA1A/CACNA1B; ADCY5
- HTR1A group -> GNAI3 group
- HTR4/HTR6/HTR7 -> GNAS/105095655 [GNAS]
- GNAS/105095655 [GNAS] -> ADCY5
- Diacylglycerol -> PRKCA/PRKCB/PRKCG
- Calcium cation -> PRKCA/PRKCB/PRKCG
- PTGS1/PTGS2 -| ADCY5 (indirect effect)
- PRKCA/PRKCB/PRKCG -| CASP3
- Calcium cation -> HRAS/KRAS/NRAS; DUSP1 (indirect effect)
- DUSP1 -| MAPK1/MAPK3 (dephosphorylation)
- MAPK1/MAPK3 -> PRKCA/PRKCB/PRKCG
- HRAS/KRAS/NRAS -> ARAF/BRAF/RAF1
- ARAF/BRAF/RAF1 -> MAP2K1
- MAP2K1 -> MAPK1/MAPK3 (phosphorylation)
- RAPGEF3 -> 3',5'-Cyclic AMP
- 3',5'-Cyclic AMP -> PRKACB/PRKACA

Genes
- 105085263: amine oxidase [flavin-containing] A [K00274; EC 1.4.3.4]
- MAOB (105085264): amine oxidase [flavin-containing] B [K00274; EC 1.4.3.4]
- ALOX12 (105103060): arachidonate 12-lipoxygenase, 12S-type [K00458; EC 1.13.11.31]
- 105106001: arachidonate 15-lipoxygenase [K00460; EC 1.13.11.33]
- ALOX5 (105093424): arachidonate 5-lipoxygenase isoform X1 [K00461; EC 1.13.11.34]
- TPH1 (105086665): tryptophan 5-hydroxylase 1 [K00502; EC 1.14.16.4]
- TPH2 (105095994): tryptophan 5-hydroxylase 2 [K00502; EC 1.14.16.4]
- PTGS1 (105104317): prostaglandin G/H synthase 1 [K00509; EC 1.14.99.1]
- DDC (105105292): LOW QUALITY PROTEIN: aromatic-L-amino-acid decarboxylase [K01593; EC 4.1.1.28, 4.1.1.105]
- CASP3 (105084433): caspase-3 [K02187; EC 3.4.22.56]
- PRKCA (105092299): protein kinase C alpha type isoform X1 [K02677; EC 2.7.11.13]
- HRAS (105105427): GTPase HRas isoform X1 [K02833]
- HTR1A (105084740): 5-hydroxytryptamine receptor 1A [K04153]
- HTR1F (105087766): 5-hydroxytryptamine receptor 1F [K04153]
- HTR1D (105088881): 5-hydroxytryptamine receptor 1D [K04153]
- HTR1E (105095554): 5-hydroxytryptamine receptor 1E [K04153]
- HTR1B (105104748): 5-hydroxytryptamine receptor 1B [K04153]
- HTR2A (105089744): 5-hydroxytryptamine receptor 2A [K04157]
- HTR2B (105093754): 5-hydroxytryptamine receptor 2B isoform X1 [K04157]
- HTR2C (105102699): 5-hydroxytryptamine receptor 2C [K04157]
- HTR4 (105097010): 5-hydroxytryptamine receptor 4 isoform X1 [K04160]
- HTR5A (105098275): 5-hydroxytryptamine receptor 5A [K04161]
- 116152984: LOW QUALITY PROTEIN: 5-hydroxytryptamine receptor 5B-like [K04161]
- HTR6 (105103975): 5-hydroxytryptamine receptor 6 [K04162]
- HTR7 (105084220): 5-hydroxytryptamine receptor 7 isoform X1 [K04163]
- CACNA1A (105100784): LOW QUALITY PROTEIN: voltage-dependent P/Q-type calcium channel subunit alpha-1A [K04344]
- PRKACB (105095035): cAMP-dependent protein kinase catalytic subunit beta isoform X1 [K04345; EC 2.7.11.11]
- PRKACA (105100776): cAMP-dependent protein kinase catalytic subunit alpha [K04345; EC 2.7.11.11]
- GNG14 (105104066): putative guanine nucleotide-binding protein G(I)/G(S)/G(O) subunit gamma-14 isoform X3 [K04347]
- GNG12 (116156911): guanine nucleotide-binding protein G(I)/G(S)/G(O) subunit gamma-12 [K04347]
- BRAF (105091663): serine/threonine-protein kinase B-raf isoform X1 [K04365; EC 2.7.11.1]
- RAF1 (105093099): RAF proto-oncogene serine/threonine-protein kinase isoform X1 [K04366; EC 2.7.11.1]
- MAP2K1 (105093267): dual specificity mitogen-activated protein kinase kinase 1 [K04368; EC 2.7.12.2]
- MAPK1 (105095214): mitogen-activated protein kinase 1 [K04371; EC 2.7.11.24]
- MAPK3 (105102769): mitogen-activated protein kinase 3 [K04371; EC 2.7.11.24]
- APP (105086807): amyloid-beta precursor protein isoform X1 [K04520]
- GNAO1 (105096168): guanine nucleotide-binding protein G(o) subunit alpha isoform X1 [K04534]
- GNB1 (105105557): guanine nucleotide-binding protein G(I)/G(S)/G(T) subunit beta-1 [K04536]
- GNB2 (105088562): guanine nucleotide-binding protein G(I)/G(S)/G(T) subunit beta-2 [K04537]
- GNB4 (105085924): guanine nucleotide-binding protein subunit beta-4 [K04538]
- GNB5 (105086620): guanine nucleotide-binding protein subunit beta-5 [K04539]
- GNG3 (105091500): guanine nucleotide-binding protein G(I)/G(S)/G(O) subunit gamma-3 [K04540]
- GNG4 (105088827): guanine nucleotide-binding protein G(I)/G(S)/G(O) subunit gamma-4 [K04541]
- 116156024: guanine nucleotide-binding protein G(I)/G(S)/G(O) subunit gamma-4 [K04541]
- GNG5 (105095042): LOW QUALITY PROTEIN: guanine nucleotide-binding protein G(I)/G(S)/G(O) subunit gamma-5 [K04542]
- GNG7 (116148370): guanine nucleotide-binding protein G(I)/G(S)/G(O) subunit gamma-7 [K04543]
- GNG8 (105104028): guanine nucleotide-binding protein G(I)/G(S)/G(O) subunit gamma-8 isoform X5 [K04544]
- GNG10 (116152527): guanine nucleotide-binding protein G(I)/G(S)/G(O) subunit gamma-10 [K04545]
- GNG11 (105088740): guanine nucleotide-binding protein G(I)/G(S)/G(O) subunit gamma-11 [K04546]
- GNG13 (105098452): guanine nucleotide-binding protein G(I)/G(S)/G(O) subunit gamma-13 [K04547]
- GNGT1 (105088741): guanine nucleotide-binding protein G(T) subunit gamma-T1 [K04548]
- GNGT2 (116157907): guanine nucleotide-binding protein G(I)/G(S)/G(O) subunit gamma-T2 isoform X1 [K04549]
- GNAI3 (105085647): guanine nucleotide-binding protein G(i) subunit alpha [K04630]
- GNAI2 (105087520): guanine nucleotide-binding protein G(i) subunit alpha-2 [K04630]
- GNAI1 (105100375): guanine nucleotide-binding protein G(i) subunit alpha-1 [K04630]
- 105095655: neuroendocrine secretory protein 55 [K04632]
- GNAS (105095656): LOW QUALITY PROTEIN: guanine nucleotide-binding protein G(s) subunit alpha isoforms XLas [K04632]
- 105087414: guanine nucleotide-binding protein G(q) subunit alpha isoform X1 [K04634]
- 105085893: LOW QUALITY PROTEIN: 5-hydroxytryptamine receptor 3C-like [K04819]
- HTR3C (105085894): LOW QUALITY PROTEIN: 5-hydroxytryptamine receptor 3C-like [K04819]
- HTR3A (105091726): LOW QUALITY PROTEIN: 5-hydroxytryptamine receptor 3A [K04819]
- CACNA1B (105102103): LOW QUALITY PROTEIN: voltage-dependent N-type calcium channel subunit alpha-1B [K04849]
- CACNA1C (105100748): voltage-dependent L-type calcium channel subunit alpha-1C isoform X1 [K04850]
- CACNA1D (105093176): voltage-dependent L-type calcium channel subunit alpha-1D isoform X1 [K04851]
- CACNA1F (105103284): voltage-dependent L-type calcium channel subunit alpha-1F isoform X1 [K04853]
- CACNA1S (105090835): voltage-dependent L-type calcium channel subunit alpha-1S isoform X1 [K04857]
- KCND2 (105085328): potassium voltage-gated channel Shal-related subfamily D member 2 [K04892]
- KCNN2 (105095376): potassium intermediate/small conductance calcium-activated channel subfamily N member 2 [K04943]
- ITPR1 (105093156): inositol 1,4,5-trisphosphate receptor type 1 isoform X2 [K04958]
- ITPR2 (105102013): inositol 1,4,5-trisphosphate receptor type 2 [K04959]
- ITPR3 (105101373): inositol 1,4,5-trisphosphate receptor type 3 isoform X1 [K04960]
- TRPC1 (105086330): short transient receptor potential channel 1 isoform X1 [K04964]
- KCNJ3 (105093719): G protein-activated inward rectifier potassium channel 1 isoform X1 [K04997]
- KCNJ5 (105094272): G protein-activated inward rectifier potassium channel 4 [K04999]
- KCNJ6 (105103945): G protein-activated inward rectifier potassium channel 2 [K05000]
- KCNJ9 (105100147): G protein-activated inward rectifier potassium channel 3 [K05002]
- SLC6A4 (105088148): solute carrier family 6 (neurotransmitter transporter, serotonin) member 4 [K05037]
- GABRB3 (105090789): gamma-aminobutyric acid receptor subunit beta-3 isoform X1 [K05181]
- GABRB1 (105099948): gamma-aminobutyric acid receptor subunit beta-1 [K05181]
- GABRB2 (105103729): gamma-aminobutyric acid receptor subunit beta-2 isoform X1 [K05181]
- PLCB2 (105096910): LOW QUALITY PROTEIN: 1-phosphatidylinositol 4,5-bisphosphate phosphodiesterase beta-2 [K05858; EC 3.1.4.11]
- PLCB1 (105101292): 1-phosphatidylinositol 4,5-bisphosphate phosphodiesterase beta-1 isoform X1 [K05858; EC 3.1.4.11]
- PLCB4 (105101500): 1-phosphatidylinositol 4,5-bisphosphate phosphodiesterase beta-4 isoform X1 [K05858; EC 3.1.4.11]
- PLCB3 (105101545): 1-phosphatidylinositol 4,5-bisphosphate phosphodiesterase beta-3 isoform X4 [K05858; EC 3.1.4.11]
- 105084249: cytochrome P450 2C42 isoform X2 [K07413; EC 1.14.14.1]
- 105084251: cytochrome P450 2C42-like [K07413; EC 1.14.14.1]
- 105084253: cytochrome P450 2C19-like isoform X1 [K07413; EC 1.14.14.1]
- 105084254: cytochrome P450 2C21 [K07413; EC 1.14.14.1]
- 105084313: cytochrome P450 2C23 isoform X1 [K07413; EC 1.14.14.1]
- 105091879: cytochrome P450 2D14 [K07414; EC 1.14.14.1]
- 105092804: cytochrome P450 2J2-like isoform X1 [K07418; EC 1.14.14.1, 1.14.14.73, 1.14.14.74, 1.14.14.75]
- 105092849: cytochrome P450 2J2-like [K07418; EC 1.14.14.1, 1.14.14.73, 1.14.14.74, 1.14.14.75]
- 105096274: cytochrome P450 2J2-like isoform X1 [K07418; EC 1.14.14.1, 1.14.14.73, 1.14.14.74, 1.14.14.75]
- 105096275: cytochrome P450 2J2-like isoform X1 [K07418; EC 1.14.14.1, 1.14.14.73, 1.14.14.74, 1.14.14.75]
- 105096288: cytochrome P450 2J2 isoform X1 [K07418; EC 1.14.14.1, 1.14.14.73, 1.14.14.74, 1.14.14.75]
- 105092931: cytochrome P450 4X1 isoform X2 [K07428; EC 1.14.14.1]
- GNB3 (105098202): guanine nucleotide-binding protein G(I)/G(S)/G(T) subunit beta-3 [K07825]
- KRAS (105100066): GTPase KRas isoform X1 [K07827]
- NRAS (105089630): GTPase NRas [K07828]
- RAPGEF3 (105103807): rap guanine nucleotide exchange factor 3 isoform X1 [K08014]
- ALOX12B (105103063): arachidonate 12-lipoxygenase, 12R-type [K08021; EC 1.13.11.-]
- ALOX15B (105102997): LOW QUALITY PROTEIN: arachidonate 15-lipoxygenase B [K08022; EC 1.13.11.33, 1.13.11.-]
- 116157868: LOW QUALITY PROTEIN: arachidonate 8S-lipoxygenase-like [K08022; EC 1.13.11.33, 1.13.11.-]
- ADCY5 (105090284): LOW QUALITY PROTEIN: adenylate cyclase type 5 [K08045; EC 4.6.1.1]
- SLC18A2 (105095097): synaptic vesicular amine transporter [K08155]
- SLC18A1 (105102901): chromaffin granule amine transporter [K08155]
- ARAF (105102848): serine/threonine-protein kinase A-Raf isoform X1 [K08845; EC 2.7.11.1]
- PTGS2 (105099289): prostaglandin G/H synthase 2 [K11987; EC 1.14.99.1]
- PLA2G4B (105096850): cytosolic phospholipase A2 beta isoform X2 [K16342; EC 3.1.1.4]
- PLA2G4A (105099290): cytosolic phospholipase A2 [K16342; EC 3.1.1.4]
- PLA2G4E (105101745): cytosolic phospholipase A2 epsilon isoform X1 [K16342; EC 3.1.1.4]
- PLA2G4F (105101759): cytosolic phospholipase A2 zeta isoform X1 [K16342; EC 3.1.1.4]
- PLA2G4D (105101760): cytosolic phospholipase A2 delta isoform X1 [K16342; EC 3.1.1.4]
- PRKCB (105094833): protein kinase C beta type isoform X1 [K19662; EC 2.7.11.13]
- PRKCG (105103265): protein kinase C gamma type [K19663; EC 2.7.11.13]
- DUSP1 (105089401): LOW QUALITY PROTEIN: dual specificity protein phosphatase 1 [K21278; EC 3.1.3.16, 3.1.3.48]
